Organism: Mus musculus (translated from human by orthology)

Regulation collected from pathway and interaction resources:
1. Aurkb (Aurora kinase B) activates [this gene product] [PhosphoSite, RLIMS-P, SIGNOR, iPTMnet; PMID 19696028, 23712260]
2. Aurka (Aurora kinase A) activates [this gene product] [PhosphoSite, RLIMS-P, SIGNOR, iPTMnet; PMID 19696028]
3. Phosphorylation at Ser176 by Aurka [PhosphoSite, RLIMS-P, SIGNOR; PMID 19696028]; Aurkb [PhosphoSite, RLIMS-P, SIGNOR; PMID 23712260]
4. Binding partners, no direction known: Apc2 [HPRD, IntAct, MPPI; PMID 10644998]; Gas2l2 [HINT, HuRI, IntAct; PMID 33961781, 32296183]; Lmo2 [HPRD, HuRI, IntAct, SPIKE; PMID 16189514, 21516116, 25416956]; Mapre1 [HINT, HuRI, IntAct; PMID 22119847, 23001180, 29997244, 30217970, 33961781, 35271311, 25416956, 27107012, 31515488, 32296183, 32814053]; Mapre2 [HINT, HPRD, HuRI, IntAct, SPIKE; PMID 30217970, 33961781, 16189514, 31515488, 32296183]; [this gene product] [HuRI, IntAct; PMID 27107012, 32296183]; Rab1a [HPRD, SPIKE; PMID 16169070]; Sdcbp [HuRI, IntAct; PMID 25416956, 32296183]; Siah1a [HINT, HuRI; PMID 19696028]; Txn2 [HuRI, IntAct; PMID 25416956, 32296183]

Target: Mapre3
Identifier: Q6PER3
Protein name: Microtubule-associated protein RP/EB family member 3